# Lysine biosynthesis - Streptococcus urinalis
KEGG pathway surn00300
Organism: Streptococcus urinalis (Prokaryotes > Bacteria > Bacilli > Streptococcus)
The steps and any description are KEGG's general ones. This genome's genes are matched to them by orthology.
Class: Metabolism > Amino acid metabolism

[Lysine biosynthesis, acetyl-DAP pathway, aspartate => lysine (module M00525, partly present)]
(1) L-Aspartate => 4-Phospho-L-aspartate. ATP + L-Aspartate <=> ADP + 4-Phospho-L-aspartate (R00480, EC 2.7.2.4). Catalysed by aspartate kinase: thrA (NCTC13766_01809).
(2) 4-Phospho-L-aspartate => L-Aspartate 4-semialdehyde. L-Aspartate 4-semialdehyde + Orthophosphate + NADP+ <=> 4-Phospho-L-aspartate + NADPH + H+ (R02291, EC 1.2.1.11). Catalysed by aspartate-semialdehyde dehydrogenase: asd (NCTC13766_01194).
(3) L-Aspartate 4-semialdehyde => (2S,4S)-4-Hydroxy-2,3,4,5-tetrahydrodipicolinate. L-Aspartate 4-semialdehyde + Pyruvate <=> (2S,4S)-4-Hydroxy-2,3,4,5-tetrahydrodipicolinate + H2O (R10147, EC 4.3.3.7). Catalysed by 4-hydroxy-tetrahydrodipicolinate synthase: dapA1 (NCTC13766_01193).
(4) (2S,4S)-4-Hydroxy-2,3,4,5-tetrahydrodipicolinate => 2,3,4,5-Tetrahydrodipicolinate. 2,3,4,5-Tetrahydrodipicolinate + NAD+ + H2O <=> (2S,4S)-4-Hydroxy-2,3,4,5-tetrahydrodipicolinate + NADH + H+ (R04198, EC 1.17.1.8). Catalysed by 4-hydroxy-tetrahydrodipicolinate reductase: dapB (NCTC13766_00961). Alternatively: 2,3,4,5-Tetrahydrodipicolinate + NADP+ + H2O <=> (2S,4S)-4-Hydroxy-2,3,4,5-tetrahydrodipicolinate + NADPH + H+ (R04199, EC 1.17.1.8). Catalysed by 4-hydroxy-tetrahydrodipicolinate reductase: dapB.
(5) 2,3,4,5-Tetrahydrodipicolinate => N-Acetyl-L-2-amino-6-oxopimelate. Reaction R04364. No gene is listed for this step.
(6) N-Acetyl-L-2-amino-6-oxopimelate => N6-Acetyl-LL-2,6-diaminoheptanedioate. N6-Acetyl-LL-2,6-diaminoheptanedioate + 2-Oxoglutarate <=> N-Acetyl-L-2-amino-6-oxopimelate + L-Glutamate (R04467, EC 2.6.1.-). Catalysed by aminotransferase: patA (NCTC13766_02251).
(7) N6-Acetyl-LL-2,6-diaminoheptanedioate <=> LL-2,6-Diaminoheptanedioate. N6-Acetyl-LL-2,6-diaminoheptanedioate + H2O <=> Acetate + LL-2,6-Diaminoheptanedioate (R02733, EC 3.5.1.47). Catalysed by N-acetyldiaminopimelate deacetylase: NCTC13766_00132.
(8) LL-2,6-Diaminoheptanedioate <=> meso-2,6-Diaminoheptanedioate. Reaction R02735. No gene is listed for this step.
(9) meso-2,6-Diaminoheptanedioate => L-Lysine. meso-2,6-Diaminoheptanedioate <=> L-Lysine + CO2 (R00451, EC 4.1.1.20). Catalysed by diaminopimelate decarboxylase: lysA (NCTC13766_00289).

[Further reactions]
  2,3,4,5-Tetrahydrodipicolinate => N-Succinyl-2-L-amino-6-oxoheptanedioate. Succinyl-CoA + 2,3,4,5-Tetrahydrodipicolinate + H2O <=> CoA + N-Succinyl-2-L-amino-6-oxoheptanedioate (R04365, EC 2.3.1.117). Catalysed by 2,3,4,5-tetrahydropyridine-2,6-dicarboxylate N-succinyltransferase: dapD (NCTC13766_00131).
  UDP-N-acetylmuramoyl-L-alanyl-gamma-D-glutamyl-meso-2,6-diaminopimelate => UDP-N-acetylmuramoyl-L-alanyl-D-glutamyl-6-carboxy-L-lysyl-D-alanyl-D-alanine. ATP + UDP-N-acetylmuramoyl-L-alanyl-gamma-D-glutamyl-meso-2,6-diaminopimelate + D-Alanyl-D-alanine <=> ADP + Orthophosphate + UDP-N-acetylmuramoyl-L-alanyl-D-glutamyl-6-carboxy-L-lysyl-D-alanyl-D-alanine (R04617, EC 6.3.2.10). Catalysed by UDP-N-acetylmuramoyl-tripeptide--D-alanyl-D-alanine ligase: murF (NCTC13766_00586).
  L-Homoserine <=> L-Aspartate 4-semialdehyde. L-Homoserine + NAD+ <=> L-Aspartate 4-semialdehyde + NADH + H+ (R01773, EC 1.1.1.3). Catalysed by homoserine dehydrogenase: hom (NCTC13766_01011).
  L-Homoserine <=> L-Aspartate 4-semialdehyde. L-Homoserine + NADP+ <=> L-Aspartate 4-semialdehyde + NADPH + H+ (R01775, EC 1.1.1.3). Catalysed by homoserine dehydrogenase: hom.
